Clusters of the STRING functional association network
Organism: Providencia rettgeri

Mixed, incl. MMPL family, and Biotin-lipoyl like: APC10192.1, bepE_1, acrB_1, mdtA_1, APC10196.1, acrZ, macA_1, macB_1, macA_2, macB_2, arpC, mdtA_2, mdtB, mdtC, baeS, baeR, acrA, acrB_2, tolC, mdtE, bepE_2
Mixed, incl. MMPL family, and Biotin-lipoyl like: macA_1, macB_1, macA_2, macB_2, arpC, mdtA_2, mdtB, mdtC, baeS, baeR, acrA, acrB_2, tolC, mdtE, bepE_2
Efflux transmembrane transporter activity, and MacB-like periplasmic core domain: macA_1, macB_1, macA_2, macB_2, arpC, acrA, acrB_2, tolC, mdtE, bepE_2
MacB-like periplasmic core domain, and Biotin-lipoyl like: macA_1, macB_1, macA_2, macB_2, arpC
Mixed, incl. Pseudouridine synthase, RsuA/RluB/E/F, and Cytidylate kinase: cmk, rluB, rluF, der, bamB, APC12445.1, hisS
Multidrug efflux transporter AcrB TolC docking domain, DN/DC subdomains, and Membrane fusion protein, biotin-lipoyl like domain: mdtA_2, mdtB, mdtC, baeS, baeR
Mixed, incl. AcrB/AcrD/AcrF family, and DoxX: APC10192.1, bepE_1, acrB_1, mdtA_1, APC10196.1
Mixed, incl. ABC-2 transporter, and Biotin-lipoyl like: APC10529.1, APC10832.1, ybhR, ybhS_1, ybhF_1, emrK_2, acnR, ycaO, emrK_3, ybhF_2, yhhJ, topB_2, ydjA, yadH, drrA, ybhS_2-2, ybhS_2, mdtN_2
ABC-2 family transporter protein, and Biotin-lipoyl like: APC10529.1, ybhR, ybhS_1, ybhF_1, emrK_2, acnR, emrK_3, ybhF_2, yhhJ, ybhS_2-2, ybhS_2, mdtN_2
ABC-2 transporter, and Xenobiotic transmembrane transport: ybhR, ybhS_1, ybhF_1, emrK_2, acnR
Mixed, incl. Nitroreductase, and ABC-2 type transporter: APC10832.1, ycaO, topB_2, ydjA, yadH, drrA
Mixed, incl. Peptidase C39 family, and DSBA-like thioredoxin domain: APC11929.1, dsbA_2, APC11931.1, lagD, thiQ_1
Mixed, incl. Helix_turn_helix, mercury resistance, and Copper ion transport: soxR, APC10366.1, cusS, cusR, cusC, cusF, cusB, cusA, APC10373.1, mta, adhR, sodC1, cueR_2, copA, cueO, zntA, APC13523.1, merR1, APC13706.1, actP_2, APC13710.1, hmrR, APC13712.1, zntR
Helix_turn_helix, mercury resistance, and Heavy-metal-associated domain: soxR, mta, adhR, sodC1, copA, APC13523.1, merR1, APC13706.1, actP_2, APC13710.1, hmrR, APC13712.1, zntR
Heavy-metal-associated domain, and Copper: sodC1, copA, actP_2, APC13710.1, APC13712.1
Helix_turn_helix, mercury resistance: soxR, mta, adhR, APC13523.1, hmrR, zntR
Mixed, incl. Copper ion transport, and Palmitate: APC10366.1, cusS, cusR, cusC, cusF, cusB, cusA, APC10373.1, cueR_2, cueO, zntA
Copper ion transport, and Palmitate: cusS, cusR, cusC, cusF, cusB, cusA
Mixed, incl. Prevention of phagosomal-lysosomal fusion, and Barrel-sandwich domain of CusB or HlyD membrane-fusion: mdtL_1, yidZ_1, APC09739.1, smvA, hsrA_1, emrK_1, emrB_1, emrA_1, emrB_2, APC10731.1, emrB_3, emrA_2, mprA_1, ydhC_1, ripA_1, APC10987.1, stp_1, ymfD, bcr_2, bcr_3, rsuA, APC12604.1, APC12605.1, APC12606.1, APC12607.1, yidZ_2, ycaD_2, leuO, stp_2, APC13279.1, hsrA_2, emrD
Prevention of phagosomal-lysosomal fusion, and Barrel-sandwich domain of CusB or HlyD membrane-fusion: APC09739.1, smvA, hsrA_1, emrK_1, emrB_1, emrA_1, emrB_2, APC10731.1, emrB_3, emrA_2, mprA_1, ydhC_1, ripA_1, APC10987.1, stp_1, ymfD, bcr_2, bcr_3, rsuA, ycaD_2, stp_2, APC13279.1, hsrA_2, emrD
Prevention of phagosomal-lysosomal fusion, and Barrel-sandwich domain of CusB or HlyD membrane-fusion: APC09739.1, smvA, hsrA_1, emrK_1, emrB_1, emrA_1, emrB_2, APC10731.1, emrB_3, emrA_2, mprA_1, APC10987.1, stp_1, ymfD, stp_2, APC13279.1, hsrA_2
Mixed, incl. Drug resistance transporter EmrB-like, and Barrel-sandwich domain of CusB or HlyD membrane-fusion: APC09739.1, smvA, hsrA_1, emrK_1, emrB_1, emrA_1, emrB_2, APC10987.1, stp_1, ymfD
Barrel-sandwich domain of CusB or HlyD membrane-fusion, and Drug resistance transporter EmrB-like: emrK_1, emrB_1, emrA_1, emrB_2, APC10987.1
Mixed, incl. Peptidase S1C, and Peptidase S26A, signal peptidase I, conserved site: fkpA, sipT, recO, era_1, rnc, lepB, rseC, rseB, rseA, rpoE, rimO, APC13325.1, degQ, degS
Mixed, incl. mRNA processing, and Sigma-70, region 4: recO, era_1, rnc, rseC, rseB, rseA, rpoE
Mixed, incl. Drug resistance transporter Bcr/CmlA subfamily, and MSF-type transporter YcaD-like: ydhC_1, ripA_1, bcr_2, bcr_3, rsuA, ycaD_2, emrD
Mixed, incl. MltA-interacting protein MipA, and Sugar (and other) transporter: mdtL_1, yidZ_1, APC12604.1, APC12605.1, APC12606.1, APC12607.1, yidZ_2, leuO
Mixed, incl. Tyrosine metabolism, and Benzene-containing compound metabolic process: cpnA, styA, APC10200.1, kynB, carA2, APC10203.1, feaR, APC10205.1, APC10206.1, APC10207.1, namA_1, nagI, yusO, csgD, yhdG, APC10318.1, fes, btr, ttuB_1, hpcH, tesE, hpcD, hpcB, betB_1, hpcE_1, hpcE_2, hpaR, cutA, APC11539.1, APC12413.1, fieF, APC13099.1, andAb, APC13641.1, carAa, pldh-t, APC13645.1, andAa, sauU, mtnD, catD_3, baiA2, nadX, APC14017.1
Mixed, incl. Benzene-containing compound metabolic process, and Short-chain dehydrogenase/reductase SDR: cpnA, styA, APC10200.1, kynB, carA2, APC10203.1, feaR, APC10205.1, APC10206.1, APC10207.1, namA_1, nagI, yusO, APC11539.1, APC12413.1, APC13099.1, andAb, APC13641.1, carAa, pldh-t, APC13645.1, andAa, sauU, mtnD, catD_3, baiA2, nadX, APC14017.1
Mixed, incl. 3-phenylpropionate catabolic process, and Rieske [2Fe-2S] domain: andAb, carAa, pldh-t, APC13645.1, andAa, sauU, mtnD, catD_3, baiA2, nadX
Mixed, incl. Glyoxalase I, conserved site, and Oxidoreductase activity, acting on the CH-NH2 group of donors, NAD or NADP as acceptor: APC13645.1, sauU, mtnD, baiA2, nadX
Mostly uncharacterized, incl. Putative cyclase, and Response to lipid: cpnA, styA, APC10200.1, kynB, carA2, APC10203.1, feaR, APC10205.1, APC10206.1, APC10207.1, namA_1, nagI, yusO
Mixed, incl. NADPH dehydrogenase YqjM-like, and TPP-binding domain containing protein HACL1-like: APC10205.1, APC10206.1, APC10207.1, namA_1, nagI
Mixed, incl. Putative cyclase, and Carotenoid metabolic process: cpnA, styA, APC10200.1, kynB, carA2
Tyrosine metabolism, and Immunoglobulin E-set: csgD, yhdG, APC10318.1, fes, btr, hpcH, tesE, hpcD, hpcB, betB_1, hpcE_1, hpcE_2, hpaR
Degradation of aromatic compounds: hpcD, hpcB, betB_1, hpcE_1, hpcE_2
Mixed, incl. Helix_turn_helix, arabinose operon control protein, and GNAT domain: APC10059.1, oprB, APC10217.1, APC10218.1, APC10219.1, catD_1, tetD_1, APC10261.1, rob_1, APC10361.1, cmtR, APC10722.1, APC10723.1, APC10966.1, APC11098.1, rob_2, APC11645.1, APC11852.1, gabR, lldR_1, APC11855.1, APC11860.1, APC11862.1, cueR_1, ada_1, APC11948.1, APC11949.1, APC11950.1, APC11951.1, soxS, APC12401.1, exsA, rob_3, ttr, chbR, ureR, rpoH, ydeO, tetD_2
Mixed, incl. GNAT domain, and WYL domain: APC10059.1, oprB, APC10217.1, APC10218.1, APC10219.1, catD_1, cmtR, APC10722.1, APC10723.1, APC10966.1, APC11098.1, APC11645.1, APC11852.1, gabR, lldR_1, APC11855.1, APC11860.1, APC11862.1, cueR_1, APC11948.1, APC11949.1, APC11950.1, APC11951.1, APC12401.1, ttr
Mixed, incl. GNAT domain, and Membrane transport protein: APC10217.1, APC10966.1, APC11098.1, APC11852.1, gabR, lldR_1, APC11855.1, APC11860.1, APC11862.1, cueR_1, APC11948.1, APC11949.1, APC11950.1, APC11951.1
Mixed, incl. AAA domain, and DJ-1/PfpI family: APC10217.1, APC11098.1, APC11949.1, APC11950.1, APC11951.1
